UDP-N-acetyl-alpha-D-glucosamine biosynthesis in Acetoanaerobium sticklandii DSM 519

Class: Nucleotide-sugar biosynthesis. Proteins placed by automatic annotation (unreviewed entries).

Sub-pathway: UDP-N-acetyl-alpha-D-glucosamine from N-acetyl-alpha-D-glucosamine 1-phosphate
Step 1 of 1: UDP-N-acetylglucosamine diphosphorylase (EC 2.7.7.23); glucosamine-1-phosphate N-acetyltransferase (EC 2.3.1.157). Genes: glmU (CLOST_0472, E3PVN5)
  N-acetyl-alpha-D-glucosamine 1-phosphate + UTP + H(+) = UDP-N-acetyl-alpha-D-glucosamine + diphosphate [RHEA:13509]
  alpha-D-glucosamine 1-phosphate + acetyl-CoA = N-acetyl-alpha-D-glucosamine 1-phosphate + CoA + H(+) [RHEA:13725]
